Lipoprotein biosynthesis (diacylglyceryl transfer) in Porphyromonas uenonis 60-3

Class: Protein modification. Proteins placed by automatic annotation (unreviewed entries).

Member: phosphatidylglycerol--prolipoprotein diacylglyceryl transferase (EC 2.5.1.145). Genes: lgt (PORUE0001_0896, C2MDL7)
  L-cysteinyl-[prolipoprotein] + a 1,2-diacyl-sn-glycero-3-phospho-(1'-sn-glycerol) = an S-1,2-diacyl-sn-glyceryl-L-cysteinyl-[prolipoprotein] + sn-glycerol 1-phosphate + H(+) [RHEA:56712]
